# Taurine and hypotaurine metabolism - Uruburuella suis
KEGG pathway usu00430
Organism: Uruburuella suis (Prokaryotes > Bacteria > Betaproteobacteria > Uruburuella)
Genes are placed on KEGG's reference pathway by orthology. The organism may not use every step.
Class: Metabolism > Metabolism of other amino acids

## Phosphate acetyltransferase-acetate kinase pathway, acetyl-CoA => acetate (module M00579, complete in this genome)
(1) Acetyl-CoA <=> Acetyl phosphate. Acetyl-CoA + Orthophosphate <=> CoA + Acetyl phosphate (R00230, EC 2.3.1.8). Catalysed by phosphate acetyltransferase: pta (LVJ78_09670).
(2) Acetyl phosphate <=> Acetate. ATP + Acetate <=> ADP + Acetyl phosphate (R00315, EC 2.7.2.1). Catalysed by acetate kinase: LVJ78_06585, LVJ78_10250, LVJ78_10255.

## Further reactions
* L-Glutamate => 2-Oxoglutarate. L-Glutamate + NAD+ + H2O <=> 2-Oxoglutarate + Ammonia + NADH + H+ (R00243, EC 1.4.1.2). Catalysed by glutamate dehydrogenase: LVJ78_00995.
* Taurine => 5-L-Glutamyl-taurine. (5-L-Glutamyl)-peptide + Taurine <=> Peptide + 5-L-Glutamyl-taurine (R01687, EC 2.3.2.2). Catalysed by gamma-glutamyltranspeptidase / glutathione hydrolase: ggt (LVJ78_00225).
* Taurine => Aminoacetaldehyde + Sulfite. Taurine + 2-Oxoglutarate + Oxygen <=> Sulfite + Aminoacetaldehyde + Succinate + CO2 (R05320, EC 1.14.11.17). Catalysed by taurine dioxygenase: tauD (LVJ78_04045).

## Modules complete in this genome
* Phosphate acetyltransferase-acetate kinase pathway, acetyl-CoA => acetate (M00579)
